One subsystem of Path2Models BMID000000140573, a genome-scale metabolic model of Coccidioides posadasii (strain C735): 3 reactions and 5 genes.
The model assigns no subsystems; reactions are grouped by the KEGG pathway of their KEGG reaction, so a group may be only a fragment of its pathway. Arrows are two-way because the pipeline did not curate directions.

1. L-Glutamine amidohydrolase, EC 1.4.1.13, 1.4.7.1, 3.5.1.2, 3.5.1.38, 4.3.3.6, 6.3.5.4, 6.3.5.5
   H2O + L-glutamine zwitterion <=> NH4(+) + L-glutamate  (intracellular)
   Genes: CPC735_012100 or CPC735_015440

2. L-glutamate:NAD+ oxidoreductase (deaminating), EC 1.4.1.2, 1.4.1.3, 1.4.1.4
   H2O + NAD(+) + L-glutamate <=> H(+) + NADH(2-) + NH4(+) + 2-oxoglutarate  (intracellular)
   Genes: CPC735_053720 or CPC735_003090 or CPC735_041070

3. L-Glutamate:NADP+ oxidoreductase (deaminating), EC 1.4.1.13, 1.4.1.2, 1.4.1.3, 1.4.1.4
   H2O + NADP(+) + L-glutamate <=> H(+) + NH4(+) + 2-oxoglutarate + NADPH  (intracellular)
   Genes: CPC735_003090 or CPC735_041070 or CPC735_053720

Genes: CPC735_053720, CPC735_003090, CPC735_041070, CPC735_012100, CPC735_015440

Subsystem: D-Glutamine and D-glutamate metabolism